Phosphatidylglycerol biosynthesis in Vibrio tapetis subsp. tapetis

Class: Phospholipid metabolism. Proteins placed by automatic annotation (unreviewed entries).

Sub-pathway: phosphatidylglycerol from CDP-diacylglycerol
Step 2 of 2: phosphatidylglycerophosphatase (EC 3.1.3.27). Genes: pgpA (VTAP4600_A2380, A0A2N8ZEM1)
  a 1,2-diacyl-sn-glycero-3-phospho-(1'-sn-glycero-3'-phosphate) + H2O = a 1,2-diacyl-sn-glycero-3-phospho-(1'-sn-glycerol) + phosphate [RHEA:33751]
